A KEGG organism pathway
Organism: Leptinotarsa decemlineata (Colorado potato beetle) (Eukaryotes > Animals > Insects > Coleoptera)
Projected from a reference pathway through KEGG orthologs, so not all of it need apply to this organism.

Reactions:
* L-Tyrosine => L-Tyrosyl-tRNA(Tyr). ATP + L-Tyrosine + tRNA(Tyr) <=> AMP + Diphosphate + L-Tyrosyl-tRNA(Tyr) (R02918, EC 6.1.1.1). Catalysed by tyrosyl-tRNA synthetase: TyrRS-m (111503584), TyrRS (111514091).
* L-Alanine => L-Alanyl-tRNA. ATP + L-Alanine + tRNA(Ala) <=> AMP + Diphosphate + L-Alanyl-tRNA (R03038, EC 6.1.1.7). Catalysed by alanyl-tRNA synthetase: AlaRS-m (111506737), AlaRS (111508929).
* L-Arginine => L-Arginyl-tRNA(Arg). ATP + L-Arginine + tRNA(Arg) <=> AMP + Diphosphate + L-Arginyl-tRNA(Arg) (R03646, EC 6.1.1.19). Catalysed by arginyl-tRNA synthetase: ArgRS-m (111508749), ArgRS (111508976).
* L-Asparagine => L-Asparaginyl-tRNA(Asn). ATP + L-Asparagine + tRNA(Asn) <=> AMP + Diphosphate + L-Asparaginyl-tRNA(Asn) (R03648, EC 6.1.1.22). Catalysed by asparaginyl-tRNA synthetase: AsnRS-m (111503792), AsnRS (111517459).
* L-Asparaginyl-tRNA(Asn) => L-Aspartyl-tRNA(Asn). L-Asparaginyl-tRNA(Asn) + L-Glutamate + Orthophosphate + ADP <=> L-Aspartyl-tRNA(Asn) + L-Glutamine + ATP + H2O (R04212, EC 6.3.5.6). Catalysed by aspartyl-tRNA(Asn)/glutamyl-tRNA(Gln) amidotransferase subunit A: GatA (111506476); aspartyl-tRNA(Asn)/glutamyl-tRNA(Gln) amidotransferase subunit B: GatB (111516869).
* L-Cysteine => L-Cysteinyl-tRNA(Cys). ATP + L-Cysteine + tRNA(Cys) <=> AMP + Diphosphate + L-Cysteinyl-tRNA(Cys) (R03650, EC 6.1.1.16). Catalysed by cysteinyl-tRNA synthetase: CysRS-m (111503274), CysRS (111515933).
* L-Glutamine => Glutaminyl-tRNA. ATP + L-Glutamine + tRNA(Gln) <=> AMP + Diphosphate + Glutaminyl-tRNA (R03652, EC 6.1.1.18). Catalysed by glutaminyl-tRNA synthetase: GlnRS (111510716).
* Glutaminyl-tRNA => L-Glutamyl-tRNA(Gln). Glutaminyl-tRNA + L-Glutamate + Orthophosphate + ADP <=> L-Glutamyl-tRNA(Gln) + L-Glutamine + ATP + H2O (R03905, EC 6.3.5.7). Catalysed by aspartyl-tRNA(Asn)/glutamyl-tRNA(Gln) amidotransferase subunit A: GatA; aspartyl-tRNA(Asn)/glutamyl-tRNA(Gln) amidotransferase subunit B: GatB.
* Glycine => Glycyl-tRNA(Gly). ATP + Glycine + tRNA(Gly) <=> AMP + Diphosphate + Glycyl-tRNA(Gly) (R03654, EC 6.1.1.14). Catalysed by glycyl-tRNA synthetase: GlyRS (111504627).
* L-Histidine => L-Histidyl-tRNA(His). ATP + L-Histidine + tRNA(His) <=> AMP + Diphosphate + L-Histidyl-tRNA(His) (R03655, EC 6.1.1.21). Catalysed by histidyl-tRNA synthetase: HisRS (111503760).
* L-Isoleucine => L-Isoleucyl-tRNA(Ile). ATP + L-Isoleucine + tRNA(Ile) <=> AMP + Diphosphate + L-Isoleucyl-tRNA(Ile) (R03656, EC 6.1.1.5). Catalysed by isoleucyl-tRNA synthetase: IleRS (111507965), 111516333.
* L-Leucine => L-Leucyl-tRNA. ATP + L-Leucine + tRNA(Leu) <=> AMP + Diphosphate + L-Leucyl-tRNA (R03657, EC 6.1.1.4). Catalysed by leucyl-tRNA synthetase: LeuRS-m (111509120), LeuRS (111515910).
* L-Lysine => L-Lysyl-tRNA. ATP + L-Lysine + tRNA(Lys) <=> AMP + Diphosphate + L-Lysyl-tRNA (R03658, EC 6.1.1.6). Catalysed by lysyl-tRNA synthetase, class II: LysRS (111505132).
* L-Methionine => L-Methionyl-tRNA. ATP + L-Methionine + tRNA(Met) <=> AMP + Diphosphate + L-Methionyl-tRNA (R03659, EC 6.1.1.10). Catalysed by methionyl-tRNA synthetase: MetRS-m (111507041), MetRS (111514955).
* L-Methionyl-tRNA + 10-Formyltetrahydrofolate <=> Tetrahydrofolate + N-Formylmethionyl-tRNA (R03940, EC 2.1.2.9). Catalysed by methionyl-tRNA formyltransferase: 111517582.
* L-Phenylalanine => L-Phenylalanyl-tRNA(Phe). ATP + L-Phenylalanine + tRNA(Phe) <=> AMP + Diphosphate + L-Phenylalanyl-tRNA(Phe) (R03660, EC 6.1.1.20). Catalysed by phenylalanyl-tRNA synthetase alpha chain: alpha-PheRS (111510094), PheRS-m (111515148); phenylalanyl-tRNA synthetase beta chain: beta-PheRS (111505195).
* L-Proline => L-Prolyl-tRNA(Pro). ATP + L-Proline + tRNA(Pro) <=> AMP + Diphosphate + L-Prolyl-tRNA(Pro) (R03661, EC 6.1.1.15). Catalysed by prolyl-tRNA synthetase: ProRS-m (111509799); bifunctional glutamyl/prolyl-tRNA synthetase: GluProRS (111509411).
* L-Serine => L-Seryl-tRNA(Ser). ATP + L-Serine + tRNA(Ser) <=> AMP + Diphosphate + L-Seryl-tRNA(Ser) (R03662, EC 6.1.1.11). Catalysed by seryl-tRNA synthetase: SerRS (111507742), SerRS-m (111507744).
* L-Threonine => L-Threonyl-tRNA(Thr). ATP + L-Threonine + tRNA(Thr) <=> AMP + Diphosphate + L-Threonyl-tRNA(Thr) (R03663, EC 6.1.1.3). Catalysed by threonyl-tRNA synthetase: ThrRS (111502670).
* L-Tryptophan => L-Tryptophanyl-tRNA(Trp). ATP + L-Tryptophan + tRNA(Trp) <=> AMP + Diphosphate + L-Tryptophanyl-tRNA(Trp) (R03664, EC 6.1.1.2). Catalysed by tryptophanyl-tRNA synthetase: TrpRS-m (111510718), TrpRS (111513899).
* L-Valine => L-Valyl-tRNA(Val). ATP + L-Valine + tRNA(Val) <=> AMP + Diphosphate + L-Valyl-tRNA(Val) (R03665, EC 6.1.1.9). Catalysed by valyl-tRNA synthetase: ValRS (111503837), 111504951.
* L-Aspartate => L-Aspartyl-tRNA(Asp). tRNA(Asp) + L-Aspartate + ATP <=> L-Aspartyl-tRNA(Asp) + Diphosphate + AMP (R05577, EC 6.1.1.12). Catalysed by aspartyl-tRNA synthetase: AspRS-m (111505763); aspartyl-tRNA synthetase: AspRS (111514327).
* L-Glutamate => L-Glutamyl-tRNA(Glu). tRNA(Glu) + L-Glutamate + ATP <=> L-Glutamyl-tRNA(Glu) + Diphosphate + AMP (R05578, EC 6.1.1.17). Catalysed by glutamyl-tRNA synthetase: GluRS-m (111503927); bifunctional glutamyl/prolyl-tRNA synthetase: GluProRS.
* L-Serine => L-Seryl-tRNA(Sec). ATP + L-Serine + tRNA(Sec) <=> AMP + Diphosphate + L-Seryl-tRNA(Sec) (R08218, EC 6.1.1.11). Catalysed by seryl-tRNA synthetase: SerRS, SerRS-m.

This pathway is Aminoacyl-tRNA biosynthesis - Leptinotarsa decemlineata (Colorado potato beetle).
KEGG pathway ldc00970
Class: Genetic Information Processing > Translation
